Organism: Kosmotoga olearia TBF 19.5.1. Proteins placed by automatic annotation (unreviewed entries).

Sub-pathway: CDP-diacylglycerol from sn-glycerol 3-phosphate
Step 3 of 3: phosphatidate cytidylyltransferase (EC 2.7.7.41). Genes: Kole_1607 (C5CF32)
  a 1,2-diacyl-sn-glycero-3-phosphate + CTP + H(+) = a CDP-1,2-diacyl-sn-glycerol + diphosphate [RHEA:16229]

Pathway: CDP-diacylglycerol biosynthesis (phospholipid metabolism) in Kosmotoga olearia TBF 19.5.1.
